Organism: Magnolia biondii
Source: MapMan bin assignment (PLAZA 5.0)

Genes assigned to this bin (3):
- MBI04_g06628_MAGBIO
- MBI05_g40996_MAGBIO
- MBI07_g36334_MAGBIO

MapMan bin: Photosynthesis > photophosphorylation > photosystem II > PS-II complex > reaction center complex > cytochrome b559 heterodimer > component alpha/PsbE
Identifier: 1.1.1.2.1.5.1
Parent bin: Photosynthesis > photophosphorylation > photosystem II > PS-II complex > reaction center complex > cytochrome b559 heterodimer
